Organism: Rattus norvegicus (translated from human by orthology)
Evidence: text mining, prediction, high-throughput screens or automatic expansion of pathway diagrams; not curated as such by hand

Text-mined or predicted regulation:
- Hivep3 induces transcription of [this gene product] [ExTRI; PMID 19797895]
- Transcription factors without a cited paper, each regulates transcription of [this gene product]: A0A8I5ZJF5, A0A8I6GBK7, A6HTZ6, F7EYG9, Hbp1, Maz, Nfyb, Six5, Sox9, Sp4, Zeb1, Zfp1007l1, Zfp273l-ps1 [ReMap, DoRothEA confidence D]; A0A8I5ZMQ8, A6KC47, Egr1, Ets1, Fos, Mitf [PAZAR, DoRothEA confidence D]; Irf1, Nfya [HOCOMOCO, JASPAR, ReMap, DoRothEA confidence C]; Irf2 [HOCOMOCO, ReMap, DoRothEA confidence C]
- Phosphorylation at Ser244 by A6I7I2 [RLIMS-P, Sparser; PMID 17962809]
- Phosphorylation at Ser711 by Pxk [PhosphoNetworks]

Target: Prkd2
Identifier: Q5XIS9
Protein name: Serine/threonine-protein kinase D2